Organism: Panicum hallii
Source: MapMan bin assignment (PLAZA 5.0)

Genes assigned to this bin (1):
- Pahal.9G606400

MapMan bin: Protein homeostasis > ubiquitin-proteasome system > ubiquitin-fold protein deconjugation > RUB deconjugation > COP9 signalosome complex > component CSN8
Identifier: 19.2.3.3.1.8
Parent bin: Protein homeostasis > ubiquitin-proteasome system > ubiquitin-fold protein deconjugation > RUB deconjugation > COP9 signalosome complex
